TRNA-queuosine biosynthesis in Photobacterium malacitanum

Class: tRNA modification. Proteins placed by automatic annotation (unreviewed entries).

Member: preQ1 synthase (EC 1.7.1.13). Genes: queF (PMAL9190_03519, A0A1Y6MPC9)
  7-aminomethyl-7-carbaguanine + 2 NADP(+) = 7-cyano-7-carbaguanine + 2 NADPH + 3 H(+) [RHEA:13409]
Member: tRNA-guanosine(34) preQ1 transglycosylase (EC 2.4.2.29). Genes: tgt (PMAL9190_03460, A0A1Y6MR29)
  7-aminomethyl-7-carbaguanine + guanosine(34) in tRNA = 7-aminomethyl-7-carbaguanosine(34) in tRNA + guanine [RHEA:24104]
Member: S-adenosylmethionine:tRNA ribosyltransferase-isomerase (EC 2.4.99.17). Genes: queA (PMAL9190_03459, A0A1Y6MR21)
  7-aminomethyl-7-carbaguanosine(34) in tRNA + S-adenosyl-L-methionine = epoxyqueuosine(34) in tRNA + adenine + L-methionine + 2 H(+) [RHEA:32155]
Member: epoxyqueuosine reductase (EC 1.17.99.6). Genes: queG (PMAL9190_03223, A0A1Y6MPX2)
  epoxyqueuosine(34) in tRNA + AH2 = queuosine(34) in tRNA + A + H2O [RHEA:32159]
